Cysteine biosynthesis in Candidatus Reidiella endopervernicosa

Genome GCF_013343005.1 (Gammaproteobacteria); 4 of 8 orthologous groups present.

- MET3, Sulfate adenylyltransferase small subunit (COG2046; EC 2.7.7.4): HUE57_RS00520 (WP_078484899.1, 395 aa)
- CysC, Adenylylsulfate kinase (COG0529; EC 2.7.1.25): HUE57_RS04105 (WP_078483545.1, 212 aa)
- CysE, Serine acetyltransferase (COG1045; EC 2.3.1.30): HUE57_RS13865 (WP_078482210.1, 273 aa)
- CysK, Cysteine synthase (COG0031; EC 2.5.1.47): HUE57_RS12575 (WP_078482311.1, 300 aa)
Not found in this genome: CysN (COG2895), CysH (COG0175), CysJ (COG0369), CysI (COG0155)
